Glyoxylate and dicarboxylate metabolism in Staphylococcus roterodami
Subsystem of 2699836.3 (emmamglass/ProbioticsAndWomensHealth), a genome-scale metabolic model of Staphylococcus roterodami. It holds 5 reactions and 18 genes.
The model file names no subsystems; reactions are grouped by the subsystem or pathway that their identifiers have in BiGG, VMH, KEGG or MetaCyc, so a group may be only a fragment of its pathway.
The model names genes by KEGG entries, such as suh:SAMSHR1132_07570. These are probably homologs, not this organism's own genes.

1. Aminomethyltransferase (rxn19763_c), EC 1.4.4.2, 1.8.1.4, 2.1.2.10
   NAD + Glycine + Tetrahydrofolate <=> 5-10-Methylenetetrahydrofolate + NADH + CO2 + NH3  (cytosol)
   Genes: suh:SAMSHR1132_07570 or suh:SAMSHR1132_13590 or sau:SA0946 or snl:BJD96_01255 or suh:SAMSHR1132_13750 or suh:SAMSHR1132_13760 or suh:SAMSHR1132_13770

2. CAT (rxn31381_c), EC 1.11.1.21, 1.11.1.6
   2 H2O2 => 2 H2O + O2  (cytosol)
   Genes: suh:SAMSHR1132_11790 or rsa:RSal33209_0845

3. Nad+ Oxidoreductase (rxn33328_c), EC 1.17.1.9, 1.2.1.2
   Formate + NAD => NADH + CO2  (cytosol)
   Genes: saun:SAKOR_00157 or suh:SAMSHR1132_21340

4. Phosphoglycolate Phosphatase, Glyoxysomal (rxn35247_c), EC 3.1.3.18
   2-Phosphoglycolate + H2O => Glycolate + Phosphate  (cytosol)
   Genes: suh:SAMSHR1132_04990 or suh:SAMSHR1132_05750 or bprs:CK3_31630 or suh:SAMSHR1132_05160

5. Glycolate dehydrogenase (NAD) (rxn34300_c), EC 1.1.1.26, 1.1.1.29, 1.1.99.14
   NAD + Glycolate <=> Glyoxalate + NADH + H+  (cytosol)
   Genes: suh:SAMSHR1132_21290 or suh:SAMSHR1132_07820 or vir:X953_13420

Genes: suh:SAMSHR1132_07570, suh:SAMSHR1132_13590, sau:SA0946, snl:BJD96_01255, suh:SAMSHR1132_13750, suh:SAMSHR1132_13760, suh:SAMSHR1132_13770, suh:SAMSHR1132_11790, rsa:RSal33209_0845, saun:SAKOR_00157, suh:SAMSHR1132_21340, suh:SAMSHR1132_04990, suh:SAMSHR1132_05750, bprs:CK3_31630, suh:SAMSHR1132_05160, suh:SAMSHR1132_21290, suh:SAMSHR1132_07820, vir:X953_13420